Organism: Marinactinospora thermotolerans DSM 45154. Proteins placed by automatic annotation (unreviewed entries).

Sub-pathway: AMP from ADP
Step 1 of 1: adenylate kinase (EC 2.7.4.3). Genes: adk (SAMN02745673_04029, A0A1T4SV83)
  AMP + ATP = 2 ADP [RHEA:12973]

Sub-pathway: AMP from adenine
Step 1 of 1: adenine phosphoribosyltransferase (EC 2.4.2.7). Genes: apt (SAMN02745673_03608, A0A1T4SKN8)
  AMP + diphosphate = 5-phospho-alpha-D-ribose 1-diphosphate + adenine [RHEA:16609]

Pathway: AMP biosynthesis via salvage pathway (purine metabolism) in Marinactinospora thermotolerans DSM 45154.
